Pathway: Butanoate metabolism - Ciona intestinalis (yellow sea squirt)
KEGG pathway cin00650
Organism: Ciona intestinalis (yellow sea squirt) (Eukaryotes > Animals > other Chordates > Tunicates)
Genes are placed on KEGG's reference pathway by orthology. The organism may not use every step.
Class: Metabolism > Carbohydrate metabolism

## GABA (gamma-Aminobutyrate) shunt (module M00027, complete in this genome)
1) L-Glutamate => 4-Aminobutanoate. L-Glutamate <=> 4-Aminobutanoate + CO2 (R00261, EC 4.1.1.15). Catalysed by glutamate decarboxylase: gad (448951).
2) 4-Aminobutanoate <=> Succinate semialdehyde. 4-Aminobutanoate + 2-Oxoglutarate <=> Succinate semialdehyde + L-Glutamate (R01648, EC 2.6.1.19). Catalysed by 4-aminobutyrate aminotransferase / (S)-3-amino-2-methylpropionate transaminase: 100177324, 100182719.
3) Succinate semialdehyde => Succinate. Succinate semialdehyde + NAD+ + H2O <=> Succinate + NADH + H+ (R00713, EC 1.2.1.24). Catalysed by succinate-semialdehyde dehydrogenase: 100180018, 100183966.

## Ketone body biosynthesis, acetyl-CoA => acetoacetate/3-hydroxybutyrate/acetone (module M00088, partly present)
1) Acetyl-CoA <=> Acetoacetyl-CoA. 2 Acetyl-CoA <=> CoA + Acetoacetyl-CoA (R00238, EC 2.3.1.9). Catalysed by acetyl-CoA C-acetyltransferase: 100177845.
2) Acetoacetyl-CoA + Acetyl-CoA => (S)-3-Hydroxy-3-methylglutaryl-CoA. (S)-3-Hydroxy-3-methylglutaryl-CoA + CoA <=> Acetyl-CoA + H2O + Acetoacetyl-CoA (R01978, EC 2.3.3.10). Catalysed by hydroxymethylglutaryl-CoA synthase: 100175295.
3) (S)-3-Hydroxy-3-methylglutaryl-CoA => Acetoacetate + Acetyl-CoA. (S)-3-Hydroxy-3-methylglutaryl-CoA <=> Acetyl-CoA + Acetoacetate (R01360, EC 4.1.3.4). Catalysed by hydroxymethylglutaryl-CoA lyase: 104265923.
4) Acetoacetate <=> (R)-3-Hydroxybutanoate. (R)-3-Hydroxybutanoate + NAD+ <=> Acetoacetate + NADH + H+ (R01361, EC 1.1.1.30). Catalysed by 3-hydroxybutyrate dehydrogenase: 100176396.
5) From the product of step 3: Acetoacetate => Acetone. Reaction R01366. No gene is listed for this step.

## Further reactions
- Acetoacetate <=> Acetoacetyl-CoA. Succinyl-CoA + Acetoacetate <=> Succinate + Acetoacetyl-CoA (R00410, EC 2.8.3.5). Catalysed by 3-oxoacid CoA-transferase: 100180566.
- Acetoacetate => Acetoacetyl-CoA. ATP + Acetoacetate + CoA <=> AMP + Diphosphate + Acetoacetyl-CoA (R01357, EC 6.2.1.16). Catalysed by acetoacetyl-CoA synthetase: 100185593.
- Butanoyl-CoA => Crotonoyl-CoA. Butanoyl-CoA + FAD <=> FADH2 + Crotonoyl-CoA (R01175, EC 1.3.8.1). Catalysed by butyryl-CoA dehydrogenase: 100175610.
- Crotonoyl-CoA <=> (S)-3-Hydroxybutanoyl-CoA. (S)-3-Hydroxybutanoyl-CoA <=> Crotonoyl-CoA + H2O (R03026, EC 4.2.1.17). Catalysed by enoyl-CoA hydratase: 100186995; enoyl-CoA hydratase / 3-hydroxyacyl-CoA dehydrogenase / 3,2-trans-enoyl-CoA isomerase: 100182913, 100180564; enoyl-CoA hydratase / long-chain 3-hydroxyacyl-CoA dehydrogenase: 100181980.
- (S)-3-Hydroxybutanoyl-CoA <=> Acetoacetyl-CoA. (S)-3-Hydroxybutanoyl-CoA + NAD+ <=> Acetoacetyl-CoA + NADH + H+ (R01975, EC 1.1.1.35). Catalysed by 3-hydroxyacyl-CoA dehydrogenase: 100187496; enoyl-CoA hydratase / 3-hydroxyacyl-CoA dehydrogenase / 3,2-trans-enoyl-CoA isomerase: 100182913, 100180564.
- 2-Oxoglutarate => 2-Hydroxyglutarate. 2-Hydroxyglutarate + FAD <=> 2-Oxoglutarate + FADH2 (R03534, EC 1.1.99.2). Catalysed by 2-hydroxyglutarate dehydrogenase: 100184325.

## Compounds on the reference map, across all species
Pyruvate; Acetyl-CoA; L-Glutamate; 2-Oxoglutarate; Succinate; Succinyl-CoA; Fumarate; Methanol; Butanoyl-CoA; Acetoacetate; Acetone; Succinate semialdehyde; Butanoic acid; Acetoacetyl-CoA; 4-Aminobutanoate; (S)-3-Hydroxy-3-methylglutaryl-CoA; (R)-Malate; Diacetyl; (R)-Acetoin; Crotonoyl-CoA; 4-Hydroxybutanoic acid; (R)-3-Hydroxybutanoate; (S)-3-Hydroxybutanoyl-CoA; Maleic acid; Butanal; (S)-Acetoin; Propan-2-ol; Vinylacetyl-CoA; Glutaconyl-1-CoA; Butanoylphosphate; 2-Hydroxyglutarate; (R,R)-Butane-2,3-diol; (S,S)-Butane-2,3-diol; 2-Hydroxyglutaryl-CoA; (R)-3-Hydroxybutanoyl-CoA; (R)-3-((R)-3-Hydroxybutanoyloxy)butanoate; (S)-2-Acetolactate; 1-Butanol; Poly-beta-hydroxybutyrate; 3-Butynoate; 3-Butyn-1-al; 3-Butyn-1-ol; 4-Hydroxybutyryl-CoA; Methyl acetate; meso-2,3-Butanediol; Propane; Butane

## Modules complete in this genome
- GABA (gamma-Aminobutyrate) shunt (M00027)

## Related pathways
- Glycolysis / Gluconeogenesis; Citrate cycle (TCA cycle); Alanine, aspartate and glutamate metabolism; Arginine and proline metabolism; Pyruvate metabolism; Vitamin B6 metabolism
